Spermidine biosynthesis in Pectinatus cerevisiiphilus

Class: Amine and polyamine biosynthesis. Proteins placed by automatic annotation (unreviewed entries).

Sub-pathway: spermidine from putrescine
Step 1 of 1: spermidine synthase (EC 2.5.1.16). Genes: speE (EDC37_1294, A0A4R3K1M7)
  S-adenosyl 3-(methylsulfanyl)propylamine + putrescine = S-methyl-5'-thioadenosine + spermidine + H(+) [RHEA:12721]
